Organism: Phaseolus vulgaris
Source: CommonbeanCyc enzyme list, placed on PMN pathways by enzyme name (computationally predicted pathway/genome database)

Reaction steps:
1. 3-phospho-D-glycerate + ATP <=> 3-phospho-D-glyceroyl phosphate + ADP (EC 2.7.2.3)
   enzyme: phosphoglycerate kinase, encoded by Phvul.005G050700, Phvul.004G065300, Phvul.005G050800
2. H+ + 3-phospho-D-glyceroyl phosphate + NADH <=> D-glyceraldehyde 3-phosphate + phosphate + NAD+ (EC 1.2.1.12)
   enzyme: glyceraldehyde-3-phosphate dehydrogenase, encoded by Phvul.009G168400, Phvul.005G059200, Phvul.004G057600, Phvul.009G006600, Phvul.001G098100, Phvul.004G057700, Phvul.001G259000, Phvul.009G168500
3. glycerone phosphate + D-glyceraldehyde 3-phosphate <=> β-D-fructofuranose 1,6-bisphosphate (EC 4.1.2.13)
   enzyme: fructose-bisphosphate aldolase, encoded by Phvul.009G003100, Phvul.007G222900, Phvul.008G189200, Phvul.008G282000, Phvul.011G039100, Phvul.007G033800
4. β-D-fructofuranose 1,6-bisphosphate + H2O => β-D-fructofuranose 6-phosphate + phosphate (EC 3.1.3.11; location: periplasm (sensu Gram-negative Bacteria), cytosol)
   enzyme: fructose-1,6-bisphosphatase, encoded by Phvul.007G079500, Phvul.002G213400, Phvul.004G095800, Phvul.004G128900, Phvul.008G112000
5. β-D-fructofuranose 6-phosphate <=> α-D-glucose 6-phosphate (EC 5.3.1.9)
   enzyme: glucose-6-phosphate isomerase, encoded by Phvul.008G180200, Phvul.009G143550, Phvul.004G023500, Phvul.009G057500
6. D-glucopyranose 6-phosphate <=> α-D-glucopyranose 1-phosphate (EC 5.4.2.2)
   enzyme: phosphoglucomutase, encoded by Phvul.007G064900, Phvul.002G318400, Phvul.002G096000, Phvul.007G094900
7. α-D-glucopyranose 1-phosphate + UTP + H+ <=> UDP-α-D-glucose + diphosphate (EC 2.7.7.64, 2.7.7.9)
   no enzyme is linked to this step in the database
8. UDP-α-D-glucose + β-D-fructofuranose 6-phosphate => sucrose 6F-phosphate + UDP + H+ (EC 2.4.1.14)
   enzyme: sucrose phosphate synthase, encoded by Phvul.005G002600, Phvul.003G170100, Phvul.006G031700
   follows step 4
9. sucrose 6F-phosphate + H2O => sucrose + phosphate (EC 3.1.3.24)
   enzyme: sucrose phosphate phosphatase, encoded by Phvul.007G233700, Phvul.007G265500

Genes (35): Phvul.005G050700, Phvul.004G065300, Phvul.005G050800, Phvul.009G168400, Phvul.005G059200, Phvul.004G057600, Phvul.009G006600, Phvul.001G098100, Phvul.004G057700, Phvul.001G259000, Phvul.009G168500, Phvul.009G003100, Phvul.007G222900, Phvul.008G189200, Phvul.008G282000, Phvul.011G039100, Phvul.007G033800, Phvul.007G079500, Phvul.002G213400, Phvul.004G095800, Phvul.004G128900, Phvul.008G112000, Phvul.008G180200, Phvul.009G143550, Phvul.004G023500, Phvul.009G057500, Phvul.007G064900, Phvul.002G318400, Phvul.002G096000, Phvul.007G094900, Phvul.005G002600, Phvul.003G170100, Phvul.006G031700, Phvul.007G233700, Phvul.007G265500

This is the pathway sucrose biosynthesis I (from photosynthesis)

Identifier: SUCSYN-PWY
Synonyms: sucrose biosynthesis I (from Calvin cycle intermediates); sucrose biosynthesis I
Pathway class: Sucrose Biosynthesis
Sub-pathways: UDP-α-D-glucose biosynthesis I
Linked pathways: glycerone phosphate -> Calvin-Benson-Bassham cycle; 3-phospho-D-glycerate -> Calvin-Benson-Bassham cycle
Expected taxonomic range: Cyanobacteriota; Viridiplantae
Evidence in the reference record: experimental
References: PMID 21253566, 15012202

Summary (from the reference record of this pathway):
Triose phosphate, the product of photosynthetic carbon fixation, is transported from the chloroplast into the cytoplasm. In the cytoplasm, it is transformed to hexose phosphate by enzymes of the gluconeogenesis pathway. These hexoses are used in sucrose biosynthesis in the cytoplasm. Sucrose is thus the principal product of carbon fixation during photosynthesis. It is the form in which most fixed organic carbon is translocated from photosynthetic tissue to non-photosynthetic organs. Sucrose provides substrates for storage glycosides such as starch and fructans. Storage glycosides including sucrose are mobilized and utilized during seed germination and plant growth. The last step of sucrose biosynthesis involves the enzymatic reaction of either sucrose-6-phosphate phosphorylase, or sucrose synthase. The latter one was speculated not to be the case in vivo. Under most physiological conditions, sucrose synthase is usually assigned a role in sucrose cleavage rather than its synthesis.
